A KEGG organism pathway
Organism: Actinomyces naeslundii (Prokaryotes > Bacteria > Actinomycetota > Actinomyces)
Derived from the reference map by orthology, which does not show that the pathway is active here.

Reactions
L-Tyrosine <=> 3-(4-Hydroxyphenyl)pyruvate. L-Tyrosine + 2-Oxoglutarate <=> 3-(4-Hydroxyphenyl)pyruvate + L-Glutamate (R00734, EC 2.6.1.1, 2.6.1.9). Catalysed by aspartate aminotransferase: ATCC27039_01510; histidinol-phosphate aminotransferase: hisC (ATCC27039_12040), pat (ATCC27039_22150).
Succinate semialdehyde => Succinate. Succinate semialdehyde + NAD+ + H2O <=> Succinate + NADH + H+ (R00713, EC 1.2.1.16). Catalysed by succinate-semialdehyde dehydrogenase / glutarate-semialdehyde dehydrogenase: ATCC27039_00970.
Succinate semialdehyde => Succinate. Succinate semialdehyde + NADP+ + H2O <=> Succinate + NADPH + H+ (R00714, EC 1.2.1.16, 1.2.1.79). Catalysed by succinate-semialdehyde dehydrogenase / glutarate-semialdehyde dehydrogenase: ATCC27039_00970.

This pathway is Tyrosine metabolism - Actinomyces naeslundii.
KEGG pathway ane00350
Class: Metabolism > Amino acid metabolism
